A KEGG organism pathway
Organism: Rhipicephalus sanguineus (brown dog tick) (Eukaryotes > Animals > other Arthropods > Chelicerates)
Derived from the reference map by orthology, which does not show that the pathway is active here.

Interactions and regulation (reference wiring, genes placed by orthology):
- dpp group (dpp, 119391718 [BMP2], 119404841 [BMP2], 119388066 [BMP4]) activates tkv.
- tkv activates 119383004 [SMAD1] by phosphorylation.
- tkv binds wit and fra.
- 119387008 [INHBB]/119405257 [INHBB] activates tkv.
- 119387419 [RGMB] binds tkv.
- 119383004 [SMAD1] activates Med.
- 119373694 [GREM] inhibits 119391718 [BMP2] group (dpp, 119391718 [BMP2], 119404841 [BMP2], 119388066 [BMP4], 119377918 [BMP7], 119383309 [BMP7]).
- 119391718 [BMP2] group activates wit.
- sog inhibits 119391718 [BMP2] group.
- 119400929 [NOG] inhibits 119391718 [BMP2] group.
- 119386397 [BAMBI]/119386398 [BAMBI]/119387246 [BAMBI] inhibits tkv.
- The complex of Med + 119383004 [SMAD1] induces expression of 119372142 [ID4]/119372143 [ID4]/119372134 [EMC].
- 119375236 [ERK]/119390112 [ERK] inhibits 119383004 [SMAD1] and 119394073 [SMAD3]/119394076 [SMAD3].
- 119394073 [SMAD3]/119394076 [SMAD3] activates Med.
- l(2)k09913/119406076 [TMEM53] inhibits 119383004 [SMAD1].
- 119376167 [LEMD3]/119378001 [LEMD3] inhibits 119383004 [SMAD1] and 119394073 [SMAD3]/119394076 [SMAD3].
- 119393835 [SMAD6]/119394752 [SMAD6] inhibits 119394073 [SMAD3]/119394076 [SMAD3] and 119383004 [SMAD1].
- 119393835 [SMAD6]/119394752 [SMAD6] binds 119376508 [SMURF]/119400113 [SMURF].
- Sara dissociates from 119394073 [SMAD3]/119394076 [SMAD3].
- The complex of Med + 119394073 [SMAD3]/119394076 [SMAD3] activates the complex of Dp + 119378851 [E2F4_5] + 119374909 [RBL1].
- The complex of 119383624 [SKP1]/119402714 [SKP1] + Cul1 + Roc1a inhibits 119394073 [SMAD3]/119394076 [SMAD3].
- Snoo binds the complex of Smr + 119371660 [HDAC1_2] + 119393740 [SIN3A].
- The complex of Snoo + Smr + 119371660 [HDAC1_2] + 119393740 [SIN3A] inhibits Med.
- 119407109 [TGIF2] inhibits 119394073 [SMAD3]/119394076 [SMAD3].
- 119387008 [INHBB]/119405257 [INHBB] activates put.
- 119371888 [RHOA] group (119371888 [RHOA], 119372096 [RHOA], 119372184 [RHOA], 119372272 [RHOA], 119372371 [RHOA], 119372462 [RHOA], 119372556 [RHOA], 119372664 [RHOA], 119372796 [RHOA], 119372953 [RHOA], 119373109 [RHOA], 119373231 [RHOA], 119373318 [RHOA], 119373410 [RHOA], 119373498 [RHOA], 119373591 [RHOA], 119373778 [RHOA], 119373871 [RHOA], 119373969 [RHOA], 119375894 [RHOA], 119375895 [RHOA], 119377034 [RHOA], 119377135 [RHOA], 119378870 [RHOA], 119381321 [RHOA], 119382732 [RHOA], 119382745 [RHOA], 119382753 [RHOA], 119382761 [RHOA], 119404939 [RHOA], 119407218 [RHOA], 119407220 [RHOA], 119407221 [RHOA]) activates 119372090 [ROCK1].
- mts/Pp2A-29B activates 119391088 [RPS6KB] by dephosphorylation.

Genes:
- sog (119389699): dorsal-ventral patterning protein Sog isoform X1 [K04657]
- 119400929: noggin-2 [K04658]
- 119373694: gremlin-2 [K23318]
- dpp (119374021): bone morphogenetic protein 2 [K21283]
- 119391718: bone morphogenetic protein 4 [K21283]
- 119404841: bone morphogenetic protein 4 [K21283]
- 119388066: bone morphogenetic protein 4 isoform X1 [K04662]
- 119387008: inhibin beta chain [K22687]
- 119405257: growth/differentiation factor 8 [K22687]
- 119377918: bone morphogenetic protein 7-like [K16621]
- 119383309: bone morphogenetic protein 7 [K16621]
- tkv (119396665): bone morphogenetic protein receptor type-1B [K13578; EC 2.7.11.30]
- wit (119393319): bone morphogenetic protein receptor type-2 [K04671; EC 2.7.11.30]
- fra (119394107): neogenin isoform X1 [K06766]
- 119387419: repulsive guidance molecule B isoform X1 [K06847]
- put (119394358): activin receptor type-2B isoform X1 [K13596; EC 2.7.11.30]
- 119386397: uncharacterized protein LOC119386397 [K10162]
- 119386398: uncharacterized protein LOC119386398 [K10162]
- 119387246: BMP and activin membrane-bound inhibitor homolog [K10162]
- 119383004: protein mothers against dpp isoform X3 [K04676]
- 119394073: mothers against decapentaplegic homolog 3 isoform X1 [K23605]
- 119394076: mothers against decapentaplegic homolog 3 isoform X1 [K23605]
- Med (119393690): mothers against decapentaplegic homolog 4 isoform X1 [K04501]
- 119393835: mothers against decapentaplegic homolog 6 [K04677]
- 119394752: mothers against decapentaplegic homolog 6 [K04677]
- 119376508: LOW QUALITY PROTEIN: E3 ubiquitin-protein ligase SMURF2 [K04678; EC 2.3.2.26]
- 119400113: E3 ubiquitin-protein ligase SMURF2 [K04678; EC 2.3.2.26]
- Sara (119405083): zinc finger FYVE domain-containing protein 9 [K04679]
- Roc1a (119382413): RING-box protein 1A [K03868; EC 2.3.2.32]
- Cul1 (119393633): cullin-1 [K03347]
- 119383624: S-phase kinase-associated protein 1 [K03094]
- 119402714: S-phase kinase-associated protein 1 [K03094]
- 119375236: mitogen-activated protein kinase 1 [K04371; EC 2.7.11.24]
- 119390112: mitogen-activated protein kinase 1 [K04371; EC 2.7.11.24]
- l(2)k09913 (119384154): transmembrane protein 53 isoform X1 [K28359]
- 119406076: transmembrane protein 53-B [K28359]
- 119376167: LOW QUALITY PROTEIN: inner nuclear membrane protein Man1-like [K19410]
- 119378001: LOW QUALITY PROTEIN: inner nuclear membrane protein Man1-like [K19410]
- 119371888: ras-like GTP-binding protein Rho1 isoform X2 [K04513]
- 119372096: ras-like GTP-binding protein RHO [K04513]
- 119372184: ras-like GTP-binding protein Rho1 [K04513]
- 119372272: ras-like GTP-binding protein RHO [K04513]
- 119372371: ras-like GTP-binding protein Rho1 [K04513]
- 119372462: ras-like GTP-binding protein RHO [K04513]
- 119372556: ras-like GTP-binding protein Rho1 [K04513]
- 119372664: rho-related GTP-binding protein RhoC [K04513]
- 119372796: uncharacterized protein LOC119372796 [K04513]
- 119372953: uncharacterized protein LOC119372953 [K04513]
- 119373109: ras-like GTP-binding protein Rho1 [K04513]
- 119373231: ras-like GTP-binding protein Rho1 [K04513]
- 119373318: ras-like GTP-binding protein rhoA [K04513]
- 119373410: ras-like GTP-binding protein Rho1 [K04513]
- 119373498: ras-like GTP-binding protein Rho1 [K04513]
- 119373591: ras-like GTP-binding protein RHO [K04513]
- 119373778: rho-related protein racB [K04513]
- 119373871: ras-like GTP-binding protein Rho1 [K04513]
- 119373969: ras-like GTP-binding protein rhoA [K04513]
- 119375894: ras-like GTP-binding protein Rho1 [K04513]
- 119375895: rho-related GTP-binding protein RhoC-like [K04513]
- 119377034: ras-like GTP-binding protein Rho1 [K04513]
- 119377135: rho-related GTP-binding protein RhoA-B [K04513]
- 119378870: ras-like GTP-binding protein rhoA [K04513]
- 119381321: ras-related C3 botulinum toxin substrate 3-like [K04513]
- 119382732: ras-like GTP-binding protein RHO [K04513]
- 119382745: ras-like GTP-binding protein Rho1 [K04513]
- 119382753: ras-like GTP-binding protein Rho1 [K04513]
- 119382761: ras-like GTP-binding protein Rho1 [K04513]
- 119404939: ras-like GTP-binding protein Rho1 [K04513]
- 119407218: ras-like GTP-binding protein rhoA isoform X2 [K04513]
- 119407220: ras-like GTP-binding protein rhoA [K04513]
- 119407221: ras-like GTP-binding protein Rho1 [K04513]
- 119372090: rho-associated protein kinase 1 [K04514; EC 2.7.11.39]
- Pp2A-29B (119393424): serine/threonine-protein phosphatase 2A 65 kDa regulatory subunit A alpha isoform isoform X2 [K03456]
- mts (119393847): serine/threonine-protein phosphatase 2A catalytic subunit beta isoform isoform X1 [K04382; EC 3.1.3.16]
- 119391088: ribosomal protein S6 kinase beta-2 isoform X2 [K04688; EC 2.7.11.1]
- 119372142: DNA-binding protein inhibitor ID-4 isoform X1 [K17695]
- 119372143: protein extra-macrochaetae [K17695]
- 119372134: DNA-binding protein inhibitor ID-2 [K17696]
- 119374909: retinoblastoma-like protein 1 isoform X1 [K04681]
- 119378851: transcription factor E2F4 isoform X1 [K04682]
- Dp (119388284): transcription factor Dp-1 [K04683]
- nej (119382568): histone lysine acetyltransferase CREBBP isoform X1 [K04498; EC 2.3.1.48]
- Snoo (119389899): ski oncogene [K26503]
- 119393740: paired amphipathic helix protein Sin3a isoform X2 [K11644]
- 119371660: histone deacetylase 1 [K06067; EC 3.5.1.98]
- Smr (119390116): uncharacterized protein LOC119390116 isoform X1 [K04650]
- 119407109: homeobox protein TGIF2 [K19553]

This pathway is TGF-beta signaling pathway - Rhipicephalus sanguineus (brown dog tick).
KEGG pathway rsan04350
Class: Environmental Information Processing > Signal transduction

The transforming growth factor-beta (TGF-beta) family members, which include TGF-betas, activins and bone morphogenetic proteins (BMPs), are structurally related secreted cytokines found in species ranging from worms and insects to mammals. A wide spectrum of cellular functions such as proliferation, apoptosis, differentiation and migration are regulated by TGF-beta family members. TGF-beta family member binds to the Type II receptor and recruits Type I, whereby Type II receptor phosphorylates and activates Type I. The Type I receptor, in turn, phosphorylates receptor-activated Smads ( R-Smads: Smad1, Smad2, Smad3, Smad5, and Smad8). Once phosphorylated, R-Smads associate with the co-mediator Smad, Smad4, and the heteromeric complex then translocates into the nucleus. In the nucleus, Smad complexes activate specific genes through cooperative interactions with other DNA-binding and coactivator (or co-repressor) proteins.
